# Flagellar assembly - Azospirillum lipoferum
KEGG pathway ali02040
Organism: Azospirillum lipoferum (Prokaryotes > Bacteria > Alphaproteobacteria > Azospirillum)
The steps and any description are KEGG's general ones. This genome's genes are matched to them by orthology.
Class: Cellular Processes > Cell motility

Genes:
* fliE1 (AZOLI_1483): Flagellar hook-basal body protein FliE [K02408]
* fliE2 (AZOLI_p50047): Flagellar hook-basal body protein FliE [K02408]
* fliF1 (AZOLI_p20336): Flagellar basal body M-ring protein FliF [K02409]
* fliF2 (AZOLI_p50026): Flagellar basal body M-ring protein [K02409]
* fliG1 (AZOLI_2896): Flagellar motor switch protein FliG [K02410]
* fliG3 (AZOLI_p20283): Flagellar motor switch protein FliG [K02410]
* fliG2 (AZOLI_p50031): Flagellar motor switch protein FliG [K02410]
* AZOLI_p20335: putative flagellar biosynthesis protein FliH-like [K02411]
* AZOLI_p50027: putative flagellar biosynthesis protein FliH-like [K02411]
* fliI1 (AZOLI_p40435): flagellum-specific ATP synthase [K02412; EC 7.4.2.8]
* fliI2 (AZOLI_p50044): flagellum-specific ATP synthase [K02412; EC 7.4.2.8]
* conserved protein of unknown function (AZOLI_p40434): coiled-coil domain [K02413]
* AZOLI_1803: putative flagellar hook length control protein [K02414]
* AZOLI_p50021: putative Flagellar hook-length control protein [K02414]
* AZOLI_0866: conserved exported protein of unknown function [K02415]
* fliL1 (AZOLI_1736): Flagellar basal body-associated protein FliL [K02415]
* AZOLI_p10488: putative Flagellar basal body-associated protein FliL-like [K02415]
* AZOLI_p50019: exported protein of unknown function [K02415]
* fliL2 (AZOLI_p50025): Flagellar basal body-associated protein FliL [K02415]
* fliM1 (AZOLI_1735): Flagellar motor switch protein FliM [K02416]
* fliM2 (AZOLI_p50024): Flagellar motor switch protein FliM [K02416]
* AZOLI_p10272: Putative flagellar motor switch protein fliN-like [K02417]
* fliN1 (AZOLI_p20334): Flagellar motor switch protein FliN [K02417]
* fliN2 (AZOLI_p50028): Flagellar motor switch protein FliN [K02417]
* AZOLI_1488: conserved protein of unknown function [K02418]
* fliP1 (AZOLI_1489): Flagellar transport protein FliP [K02419]
* fliP2 (AZOLI_p50029): Flagellar transport protein FliP [K02419]
* fliQ1 (AZOLI_1482): Flagellar biosynthesis protein FliQ [K02420]
* fliQ3 (AZOLI_2834): Flagellar biosynthesis protein FliQ [K02420]
* fliQ2 (AZOLI_p50048): Flagellar biosynthetis protein FliQ [K02420]
* fliR1 (AZOLI_1481): Flagellar export pore protein FliR [K02421]
* fliR2 (AZOLI_p50058): Flagellar export pore protein FliR [K02421]
* flhA1 (AZOLI_p20331): Flagellar export pore protein FlhA [K02400]
* flhA2 (AZOLI_p50057): Flagellar export pore protein FlhA [K02400]
* flhB1 (AZOLI_1480): Flagellar export pore protein FlhB [K02401]
* flhB2 (AZOLI_p50059): Flagellar export pore protein FlhB [K02401]
* AZOLI_1740: conserved protein of unknown function [K02386]
* AZOLI_p50017: putative FlgA protein [K02386]
* flgB1 (AZOLI_1485): Flagellar basal-body rod protein FlgB [K02387]
* flgB2 (AZOLI_p50045): Flagellar basal-body rod protein FlgB [K02387]
* flgC1 (AZOLI_1484): Flagellar basal-body rod protein FlgC [K02388]
* AZOLI_p10595: putative flagellar basal-body rod protein FlgC-like [K02388]
* flgC2 (AZOLI_p50046): Flagellar basal-body rod protein FlgC [K02388]
* flgD1 (AZOLI_1804): Flagellar hook capping protein FlgD [K02389]
* flgD3 (AZOLI_p30572): Flagellar hook assembly protein FlgD [K02389]
* flgD2 (AZOLI_p50020): Flagellar hook capping protein FlgD [K02389]
* AZOLI_p10602: putative flagellar hook protein FlgE-like [K02390]
* AZOLI_p30571: putative flagellar hook protein FlgE-like [K02390]
* flgE (AZOLI_p50011): flagellar hook protein FlgE [K02390]
* flgF1 (AZOLI_1738): Flagellar basal-body rod protein FlgF [K02391]
* flgF2 (AZOLI_p50015): Flagellar basal-body rod protein FlgF [K02391]
* flgG1 (AZOLI_1739): Flagellar basal-body rod protein FlgG [K02392]
* flgG2 (AZOLI_p50016): Flagellar basal-body rod protein FlgG [K02392]
* flgH1 (AZOLI_1741): Flagellar L-ring protein FlgH [K02393]
* flgH2 (AZOLI_p50018): Flagellar L-ring protein FlgH [K02393]
* flgI1 (AZOLI_1800): Flagellar basal-body P-ring protein FlgI [K02394]
* flgI2 (AZOLI_p50008): Flagellar basal-body P-ring protein FlgI [K02394]
* AZOLI_1801: putative flagellar rod binding protein FlgJ-like [K02395]
* AZOLI_p50007: putative flagellar rod binding protein FlgJ-like [K02395]
* AZOLI_p10601: Putative flagellar hook-associated protein FlgK-like [K02396]
* AZOLI_p30568: putative flagellar hook-associated protein FlgK-like [K02396]
* flgK (AZOLI_p50010): Flagellar hook-associated protein FlgK [K02396]
* AZOLI_p30567: putative flagellar hook-associated protein FlgL-like [K02397]
* flgL (AZOLI_p50009): flagellar hook-associated protein FlgL [K02397]
* AZOLI_0619: putative flagellin [K02406]
* AZOLI_p10584: putative flagellin [K02406]
* fliC (AZOLI_p30566): flagellin [K02406]
* laf1 (AZOLI_p50036): Flagellin Laf1 [K02406]
* AZOLI_p30565: putative flagellar hook-associated protein FliD-like [K02407]
* AZOLI_p30564: putative Flagellar protein FliS-like [K02422]
* motA3 (AZOLI_3137): Chemotaxis protein motA (Motility protein A) [K02556]
* motA1 (AZOLI_p20333): Flagellar motor protein (proton channel) [K02556]
* AZOLI_p30531: putative flagellar motor protein MotA-like [K02556]
* motA2 (AZOLI_p50013): flagella motor protein [K02556]
* AZOLI_1597: putative flagellar motor protein MotB-like [K02557]
* AZOLI_p30530: putative Flagellar motor protein MotB-like [K02557]
* motB (AZOLI_p50012): flagellar motor protein [K02557]
* AZOLI_p20685: Amino acid ABC transporter, substrate-binding component [K02424]
* rpoD (AZOLI_0932): RNA polymerase sigma factor (sigma70) [K03086]
* rpoN (AZOLI_2872): RNA polymerase sigma factor (sigma54) [K03092]
* flbD (AZOLI_p20332): Flagellar genes transcriptional regulator [K10943]
